# Coenzyme metabolism > prenylquinone biosynthesis > accessory protein activities > accessory protein (COQ9)

Organism: Salvia bowleyana
Source: MapMan bin assignment (PLAZA 5.0)

Genes assigned to this bin (1):
- SalBow6G3747

Identifier: 7.8.5.3
Parent bin: Coenzyme metabolism > prenylquinone biosynthesis > accessory protein activities
